Organism: Marchantia polymorpha
Source: MapMan bin assignment (PLAZA 5.0)

Genes assigned to this bin (1):
- Mapoly0076s0086

MapMan bin: Protein homeostasis > ubiquitin-proteasome system > membrane-associated protein degradation > ER-associated protein degradation (ERAD) > HRD1 E3 ubiquitin ligase complex > associated plant-specific component EBS7
Identifier: 19.2.4.2.1.5
Parent bin: Protein homeostasis > ubiquitin-proteasome system > membrane-associated protein degradation > ER-associated protein degradation (ERAD) > HRD1 E3 ubiquitin ligase complex
